Vesicle trafficking > post-Golgi trafficking > vesicle tethering > RAB-GTPase activities
Lolium perenne, MapMan bin assignment (PLAZA 5.0)

Identifier: 22.3.4.1
Parent bin: Vesicle trafficking > post-Golgi trafficking > vesicle tethering
Child terms with annotated genes: Vesicle trafficking > post-Golgi trafficking > vesicle tethering > RAB-GTPase activities > A-class RAB GTPase (14); Vesicle trafficking > post-Golgi trafficking > vesicle tethering > RAB-GTPase activities > B-class RAB GTPase (2); Vesicle trafficking > post-Golgi trafficking > vesicle tethering > RAB-GTPase activities > C-class RAB GTPase (3); Vesicle trafficking > post-Golgi trafficking > vesicle tethering > RAB-GTPase activities > D-class RAB GTPase (3); Vesicle trafficking > post-Golgi trafficking > vesicle tethering > RAB-GTPase activities > E-class RAB GTPase (2); Vesicle trafficking > post-Golgi trafficking > vesicle tethering > RAB-GTPase activities > F-class RAB GTPase (1); Vesicle trafficking > post-Golgi trafficking > vesicle tethering > RAB-GTPase activities > G-class RAB GTPase (3)

Vesicle trafficking > post-Golgi trafficking > vesicle tethering > RAB-GTPase activities > A-class RAB GTPase (14):
V3.Lp_chr1_0G18198 V3.Lp_chr1_0G186 V3.Lp_chr1_0G6158 V3.Lp_chr2_0G4186 V3.Lp_chr3_0G14470 V3.Lp_chr3_0G17170 V3.Lp_chr3_0G20736 V3.Lp_chr4_0G1296 V3.Lp_chr5_0G10690 V3.Lp_chr5_0G11392 V3.Lp_chr5_0G17018 V3.Lp_chr7_0.1G10246 V3.Lp_chr7_0.1G3964 V3.Lp_chr7_0.1G6058

Vesicle trafficking > post-Golgi trafficking > vesicle tethering > RAB-GTPase activities > B-class RAB GTPase (2):
V3.Lp_chr5_0G15158 V3.Lp_chr7_0.1G10808

Vesicle trafficking > post-Golgi trafficking > vesicle tethering > RAB-GTPase activities > C-class RAB GTPase (3):
V3.Lp_chr1_0G7920 V3.Lp_scaffold_821G38 V3.Lp_chr5_0G5782

Vesicle trafficking > post-Golgi trafficking > vesicle tethering > RAB-GTPase activities > D-class RAB GTPase (3):
- V3.Lp_chr1_0G184
- V3.Lp_chr2_0G16362
- V3.Lp_chr6_0G9282

Vesicle trafficking > post-Golgi trafficking > vesicle tethering > RAB-GTPase activities > E-class RAB GTPase (2):
- V3.Lp_chr3_0G18356
- V3.Lp_chr4_0G2588

Vesicle trafficking > post-Golgi trafficking > vesicle tethering > RAB-GTPase activities > F-class RAB GTPase (1):
- V3.Lp_chr4_0G8406

Vesicle trafficking > post-Golgi trafficking > vesicle tethering > RAB-GTPase activities > G-class RAB GTPase (3):
V3.Lp_chr1_0G17574 V3.Lp_chr1_0G15638 V3.Lp_chr3_0G17134
